Organism: Pseudolactococcus plantarum. Proteins placed by automatic annotation (unreviewed entries).

Sub-pathway: (S)-lactate from pyruvate
Step 1 of 1: L-lactate dehydrogenase (EC 1.1.1.27). Genes: ldh (RU87_GL000464, A0A2A5RX29)
  (S)-lactate + NAD(+) = pyruvate + NADH + H(+) [RHEA:23444]

Pathway: pyruvate fermentation to lactate (fermentation) in Pseudolactococcus plantarum.
